Organism: Pontibacter arcticus. Proteins placed by automatic annotation (unreviewed entries).

Sub-pathway: L-isoleucine from 2-oxobutanoate
Step 4 of 4: branched-chain-amino-acid transaminase (EC 2.6.1.42). Genes: DP923_00745 (A0A364RH91)
  L-valine + 2-oxoglutarate = 3-methyl-2-oxobutanoate + L-glutamate [RHEA:24813]
  L-leucine + 2-oxoglutarate = 4-methyl-2-oxopentanoate + L-glutamate [RHEA:18321]
  L-isoleucine + 2-oxoglutarate = (S)-3-methyl-2-oxopentanoate + L-glutamate [RHEA:24801]

Pathway: L-isoleucine biosynthesis (amino-acid biosynthesis) in Pontibacter arcticus.
